Phosphatidylethanolamine biosynthesis in Tribonema minus

Class: Phospholipid metabolism. Proteins placed by automatic annotation (unreviewed entries).

Other members. Genes: JKP88DRAFT_269695 (A0A836CFT5)
